methylsalicylate degradation in Ectocarpus fasciculatus
Subsystem of 16bestgem Ectocarpus fasciculatus MALE, a genome-scale metabolic model of Ectocarpus fasciculatus. It holds 4 reactions and 7 genes.

reaction | equation | compartment | EC | gene rule | PMID
4-methylsalicylate hydroxylase | 4-methylsalicylate + dioxygen + NADH + 2 H+ -> 4-methylcatechol + CO2 + H2O + NAD+ | cytosol | - | (E_fasciculatus_M_contig80_17789_1) or (E_fasciculatus_M_contig6_15364_1) or (E_fasciculatus_M_contig119_1952_1) or (E_fasciculatus_M_contig55_14742_1) or (E_fasciculatus_M_contig119_1951_1 and E_fasciculatus_M_contig119_1952_1) | -
5-methylsalicylate hydroxylase | 5-methylsalicylate + dioxygen + NADH + 2 H+ -> 4-methylcatechol + CO2 + H2O + NAD+ | cytosol | - | (E_fasciculatus_M_contig80_17789_1) or (E_fasciculatus_M_contig6_15364_1) or (E_fasciculatus_M_contig119_1951_1 and E_fasciculatus_M_contig119_1952_1) or (E_fasciculatus_M_contig119_1952_1) or (E_fasciculatus_M_contig55_14742_1) | -
acibenzolar-S-methyl esterase | acibenzolar-S-methyl + H2O -> acibenzolar + methanol | cytosol | - | (E_fasciculatus_M_contig99_19109_1) or (E_fasciculatus_M_contig1_93_1) | -
RXNQT-4366 | methylsalicylate + H2O -> H+ + salicylate + methanol | cytosol | - | (E_fasciculatus_M_contig99_19109_1) or (E_fasciculatus_M_contig1_93_1) | -

Genes: E_fasciculatus_M_contig80_17789_1, E_fasciculatus_M_contig6_15364_1, E_fasciculatus_M_contig119_1952_1, E_fasciculatus_M_contig55_14742_1, E_fasciculatus_M_contig119_1951_1, E_fasciculatus_M_contig99_19109_1, E_fasciculatus_M_contig1_93_1